# F1LZN9
Organism: Rattus norvegicus (translated from human by orthology)
Evidence: text mining, prediction, high-throughput screens or automatic expansion of pathway diagrams; not curated as such by hand
Identifier: F1LZN9

Text-mined or predicted regulation:
1. Irf1 induces transcription of F1LZN9 [ExTRI; PMID 17714821]
2. Transcription factors without a cited paper, each regulates transcription of F1LZN9: Ets1, Tfap2c [PAZAR, DoRothEA confidence D]; Foxk1 [IntAct, DoRothEA confidence D]